# Phytohormone action > ethylene > biosynthesis > 1-aminocyclopropane-1-carboxylate (ACC) oxidase

Organism: Vanilla planifolia
Source: MapMan bin assignment (PLAZA 5.0)

Genes assigned to this bin (10):
- HPP92_023985
- HPP92_004447
- HPP92_004446
- HPP92_004741
- HPP92_004740
- HPP92_004454
- HPP92_023999
- HPP92_004739
- HPP92_004448
- HPP92_004450

Identifier: 11.5.1.2
Parent bin: Phytohormone action > ethylene > biosynthesis
